L-tryptophan biosynthesis in Ureibacillus chungkukjangi

Class: Amino-acid biosynthesis. Proteins placed by automatic annotation (unreviewed entries).

Sub-pathway: L-tryptophan from chorismate
Step 1 of 5: anthranilate synthase (EC 4.1.3.27). Genes: trpE (BJ095_13040, A0A318TF34)
  chorismate + L-glutamine = anthranilate + pyruvate + L-glutamate + H(+) [RHEA:21732]
Step 2 of 5: anthranilate phosphoribosyltransferase (EC 2.4.2.18). Genes: trpD (BJ095_12629, A0A318TGE9)
  N-(5-phospho-beta-D-ribosyl)anthranilate + diphosphate = 5-phospho-alpha-D-ribose 1-diphosphate + anthranilate [RHEA:11768]
Step 3 of 5: phosphoribosylanthranilate isomerase (EC 5.3.1.24). Genes: trpF (BJ095_12627, A0A318TWI5)
  N-(5-phospho-beta-D-ribosyl)anthranilate = 1-(2-carboxyphenylamino)-1-deoxy-D-ribulose 5-phosphate [RHEA:21540]
Step 4 of 5: indole-3-glycerol-phosphate synthase (EC 4.1.1.48). Genes: trpC (BJ095_12628, A0A318TJL7)
  1-(2-carboxyphenylamino)-1-deoxy-D-ribulose 5-phosphate + H(+) = (1S,2R)-1-C-(indol-3-yl)glycerol 3-phosphate + CO2 + H2O [RHEA:23476]
Step 5 of 5: tryptophan synthase (EC 4.2.1.20). Genes: trpA (BJ095_12625, A0A318TJG8), trpB (BJ095_12626, A0A318TLR4)
  (1S,2R)-1-C-(indol-3-yl)glycerol 3-phosphate + L-serine = D-glyceraldehyde 3-phosphate + L-tryptophan + H2O [RHEA:10532]
